Sphingolipid metabolism in Linnemannia elongata AG-77

Class: Lipid metabolism. Proteins placed by automatic annotation (unreviewed entries).

Other members. Genes: K457DRAFT_135871 (A0A197K2L4), K457DRAFT_17090 (A0A197K5Q5)
